Pathway: Teichoic acid biosynthesis - Marivita sp. tig00000067
KEGG pathway matg00552
Organism: Marivita sp. tig00000067 (Prokaryotes > Bacteria > Alphaproteobacteria > Marivita)
Projected from a reference pathway through KEGG orthologs, so not all of it need apply to this organism.
Class: Metabolism > Glycan biosynthesis and metabolism

[Reactions]
* di-trans,poly-cis-Undecaprenyl diphosphate => di-trans,poly-cis-Undecaprenyl phosphate. di-trans,poly-cis-Undecaprenyl diphosphate + H2O <=> di-trans,poly-cis-Undecaprenyl phosphate + Orthophosphate (R05627, EC 3.6.1.27). Catalysed by undecaprenyl-diphosphatase: ACMVPR_18825.
